Organism: Otolemur garnettii. Proteins placed by automatic annotation (unreviewed entries).

Sub-pathway: L-citrulline from L-ornithine and carbamoyl phosphate
Step 1 of 1: ornithine carbamoyltransferase (EC 2.1.3.3). Genes: ENSOGAG00000008763.2 (H0WZ67)
  carbamoyl phosphate + L-ornithine = L-citrulline + phosphate + H(+) [RHEA:19513]

Sub-pathway: (N(omega)-L-arginino)succinate from L-aspartate and L-citrulline
Step 1 of 1: argininosuccinate synthase (EC 6.3.4.5). Genes: ENSOGAG00000028692.1 (H0XSE0)
  L-citrulline + L-aspartate + ATP = 2-(N(omega)-L-arginino)succinate + AMP + diphosphate + H(+) [RHEA:10932]

Sub-pathway: L-arginine and fumarate from (N(omega)-L-arginino)succinate
Step 1 of 1: argininosuccinate lyase (EC 4.3.2.1). Genes: ENSOGAG00000026947.1 (H0XPP8)
  2-(N(omega)-L-arginino)succinate = fumarate + L-arginine [RHEA:24020]

Sub-pathway: L-ornithine and urea from L-arginine
Step 1 of 1: arginase (EC 3.5.3.1). Genes: ARG2 (H0WXU0), ENSOGAG00000014098.2 (H0XAI3)
  L-arginine + H2O = urea + L-ornithine [RHEA:20569]

Pathway: urea cycle (nitrogen metabolism) in Otolemur garnettii.
